Heme O biosynthesis in Steroidobacter denitrificans

Class: Porphyrin-containing compound metabolism. Proteins placed by automatic annotation (unreviewed entries).

Sub-pathway: heme O from protoheme
Step 1 of 1: heme o synthase (EC 2.5.1.141). Genes: cyoE (ACG33_11650, A0A127FDE5)
  heme b + (2E,6E)-farnesyl diphosphate + H2O = Fe(II)-heme o + diphosphate [RHEA:28070]
